Glutathione metabolism in Polyangium fumosum

Class: Sulfur metabolism. Proteins placed by automatic annotation (unreviewed entries).

Member: gamma-glutamyltransferase (EC 2.3.2.2); glutathione gamma-glutamate hydrolase (EC 3.4.19.13). Genes: ggt (E8A74_23375, A0A4V5PMM1)
  an N-terminal (5-L-glutamyl)-[peptide] + an alpha-amino acid = 5-L-glutamyl amino acid + an N-terminal L-alpha-aminoacyl-[peptide] [RHEA:23904]
  glutathione + H2O = L-cysteinylglycine + L-glutamate [RHEA:28807]
  an S-substituted glutathione + H2O = an S-substituted L-cysteinylglycine + L-glutamate [RHEA:59468]
Member: gamma-glutamyltransferase (EC 2.3.2.2); glutathione gamma-glutamate hydrolase (EC 3.4.19.13). Genes: ggt (E8A74_22310, A0A4V5PNC2)
  an N-terminal (5-L-glutamyl)-[peptide] + an alpha-amino acid = 5-L-glutamyl amino acid + an N-terminal L-alpha-aminoacyl-[peptide] [RHEA:23904]
  an S-substituted glutathione + H2O = an S-substituted L-cysteinylglycine + L-glutamate [RHEA:59468]
  glutathione + H2O = L-cysteinylglycine + L-glutamate [RHEA:28807]
Member: glutathione gamma-glutamate hydrolase (EC 3.4.19.13); gamma-glutamyltransferase (EC 2.3.2.2). Genes: ggt (E8A74_01220, A0A4U1JKN6), ggt (E8A74_00765, A0A4U1JLW4)
  an S-substituted glutathione + H2O = an S-substituted L-cysteinylglycine + L-glutamate [RHEA:59468]
  an N-terminal (5-L-glutamyl)-[peptide] + an alpha-amino acid = 5-L-glutamyl amino acid + an N-terminal L-alpha-aminoacyl-[peptide] [RHEA:23904]
  glutathione + H2O = L-cysteinylglycine + L-glutamate [RHEA:28807]
